Galactose metabolism in Paenibacillus flagellatus

Class: Carbohydrate metabolism. Proteins placed by automatic annotation (unreviewed entries).

Member: galactokinase (EC 2.7.1.6). Genes: galK (DLM86_10320, A0A2V5KA44)
  alpha-D-galactose + ATP = alpha-D-galactose 1-phosphate + ADP + H(+) [RHEA:13553]
Member: UDP-glucose--hexose-1-phosphate uridylyltransferase (EC 2.7.7.12). Genes: galT (DLM86_10325, A0A2V5K6B9)
  alpha-D-galactose 1-phosphate + UDP-alpha-D-glucose = alpha-D-glucose 1-phosphate + UDP-alpha-D-galactose [RHEA:13989]
Member: UDP-glucose 4-epimerase (EC 5.1.3.2). Genes: galE (DLM86_10315, A0A2V5KAP1)
  UDP-alpha-D-glucose = UDP-alpha-D-galactose [RHEA:22168]
